# Carbohydrate metabolism > starch metabolism > biosynthesis > starch synthase activities > amylose biosynthesis regulatory scaffold protein

Organism: Ceratophyllum demersum
Source: MapMan bin assignment (PLAZA 5.0)

Genes assigned to this bin (2):
- CDE06G1942
- CDE04G0866

Identifier: 3.2.2.4.7
Parent bin: Carbohydrate metabolism > starch metabolism > biosynthesis > starch synthase activities
